Tetrahydrofolate interconversion in Jannaschia helgolandensis

Class: One-carbon metabolism. Proteins placed by automatic annotation (unreviewed entries).

Member: glycine hydroxymethyltransferase (EC 2.1.2.1); D-alanine 2-hydroxymethyltransferase (EC 2.1.2.7). Genes: glyA (SAMN04488526_1292, A0A1H7J7W5)
  (6R)-5,10-methylene-5,6,7,8-tetrahydrofolate + glycine + H2O = (6S)-5,6,7,8-tetrahydrofolate + L-serine [RHEA:15481]
  (6R)-5,10-methylene-5,6,7,8-tetrahydrofolate + D-alanine + H2O = 2-methylserine + (6S)-5,6,7,8-tetrahydrofolate [RHEA:10064]
Member: methylenetetrahydrofolate reductase (NADH) (EC 1.5.1.54); methylenetetrahydrofolate reductase [NAD(P)H] (EC 1.5.1.20). Genes: SAMN04488526_0106 (A0A1H7FL52)
  (6S)-5-methyl-5,6,7,8-tetrahydrofolate + NAD(+) = (6R)-5,10-methylene-5,6,7,8-tetrahydrofolate + NADH + H(+) [RHEA:19821]
Member: formate--tetrahydrofolate ligase (EC 6.3.4.3). Genes: fhs (SAMN04488526_1236, A0A1H7J179)
  (6S)-5,6,7,8-tetrahydrofolate + formate + ATP = (6R)-10-formyltetrahydrofolate + ADP + phosphate [RHEA:20221]
Member: methenyltetrahydrofolate cyclohydrolase (EC 3.5.4.9); methylenetetrahydrofolate dehydrogenase (NADP(+)) (EC 1.5.1.5). Genes: folD (SAMN04488526_1235, A0A1H7J1D4)
  (6R)-5,10-methenyltetrahydrofolate + H2O = (6R)-10-formyltetrahydrofolate + H(+) [RHEA:23700]
  (6R)-5,10-methylene-5,6,7,8-tetrahydrofolate + NADP(+) = (6R)-5,10-methenyltetrahydrofolate + NADPH [RHEA:22812]
